D-alanine biosynthesis in Coriobacterium glomerans PW2

Class: Amino-acid biosynthesis. Proteins placed by automatic annotation (unreviewed entries).

Sub-pathway: D-alanine from L-alanine
Step 1 of 1: alanine racemase (EC 5.1.1.1). Genes: Corgl_0199 (F2NAE0)
  L-alanine = D-alanine [RHEA:20249]
